Protein biosynthesis > translation termination > ribosome recycling factor (RLI/ABCE)
Ceratophyllum demersum, MapMan bin assignment (PLAZA 5.0)

Identifier: 17.6.1
Parent bin: Protein biosynthesis > translation termination

Genes assigned to this bin (2):
- CDE07G0265
- CDE04G3391
